DTDP-L-rhamnose biosynthesis in Malikia granosa

Class: Carbohydrate biosynthesis. Proteins placed by automatic annotation (unreviewed entries).

Member: dTDP-4-dehydrorhamnose 3,5-epimerase (EC 5.1.3.13). Genes: rfbC (C6P64_14800, A0A2S9K1S1)
  dTDP-4-dehydro-6-deoxy-alpha-D-glucose = dTDP-4-dehydro-beta-L-rhamnose [RHEA:16969]
Member: dTDP-4-dehydrorhamnose reductase (EC 1.1.1.133). Genes: C6P64_14790 (A0A2S9K1P7)
  dTDP-beta-L-rhamnose + NADP(+) = dTDP-4-dehydro-beta-L-rhamnose + NADPH + H(+) [RHEA:21796]
